L-serine biosynthesis in Thermodesulfitimonas autotrophica

Class: Amino-acid biosynthesis. Proteins placed by automatic annotation (unreviewed entries).

Sub-pathway: L-serine from 3-phospho-D-glycerate
Step 1 of 3: phosphoglycerate dehydrogenase (EC 1.1.1.95); 2-oxoglutarate reductase (EC 1.1.1.399). Genes: EDD75_1444 (A0A3N5AU47)
  (2R)-3-phosphoglycerate + NAD(+) = 3-phosphooxypyruvate + NADH + H(+) [RHEA:12641]
  (R)-2-hydroxyglutarate + NAD(+) = 2-oxoglutarate + NADH + H(+) [RHEA:49612]
